Organism: Komagataeibacter xylinus. Proteins placed by automatic annotation (unreviewed entries).

Sub-pathway: UMP from uracil
Step 1 of 1: uracil phosphoribosyltransferase (EC 2.4.2.9). Genes: upp (CFR75_00735, A0A318PLW2)
  UMP + diphosphate = 5-phospho-alpha-D-ribose 1-diphosphate + uracil [RHEA:13017]

Pathway: UMP biosynthesis via salvage pathway (pyrimidine metabolism) in Komagataeibacter xylinus.
